Aminosugar metabolism in Tropheryma whipplei TW08 27
Subsystem of AGORA2 Tropheryma whipplei TW08 27, a genome-scale metabolic model of Tropheryma whipplei TW08 27, version 2.01. It holds 7 reactions and 3 genes.

reaction | equation | compartment | EC | gene rule | PMID
GF6PTA: Glutamine-Fructose-6-Phosphate Transaminase | D-Fructose 6-phosphate + L-glutamine => D-Glucosamine 6-phosphate + L-glutamate | cytosol | 2.6.1.16 | glmS [TW_RS00850] | -
UAGDP: UDP-N-Acetylglucosamine Diphosphorylase | N-Acetyl-D-glucosamine 1-phosphate + H+ + UTP => Diphosphate + UDP-N-acetyl-alpha-D-glucosamine(2-) | cytosol | 2.7.7.23 | 218496.4.717_5_4.peg | -
UAG2E: UDP-N-acetylglucosamine 2-epimerase | UDP-N-acetyl-alpha-D-glucosamine(2-) <=> UDP-N-acetyl-D-mannosamine | cytosol | 5.1.3.14 | - | -
UACMAMAT: beta-1,4-N-acetylmannosaminyltransferase | UDP-N-acetyl-D-mannosamine + Undecaprenyl diphospho N-acetyl-glucosamine <=> N-Acetyl-beta-D-mannosaminyl-1,4-N-acetyl-D- glucosaminyldiphosphoundecaprenol + H+ + UDP | cytosol | 2.4.1.187 | - | -
UACMAMO: UDP-N-acetyl-D-mannosamine oxidoreductase | H2O + 2 NAD+ + UDP-N-acetyl-D-mannosamine => 3 H+ + 2 NADH + UDP-N-acetyl-D-mannosaminouronate | cytosol | 1.1.1.336 | - | -
UAG4E: UDP-N-Acetylglucosamine 4-Epimerase | UDP-N-acetyl-alpha-D-glucosamine(2-) <=> UDP-N-acetyl-D-galactosamine(2-) | cytosol | 5.1.3.7 | - | -
UAGCVT_r: UDP-N-acetylglucosamine 1-carboxyvinyltransferase (EC 2.5.1.7) | Phosphoenolpyruvate + UDP-N-acetyl-alpha-D-glucosamine(2-) <=> phosphate + UDP-N-acetyl-3-O-(1-carboxyvinyl)-D-glucosamine | cytosol | 2.5.1.7 | murA [TW_RS01375] or murA [WP_011096211.1] | -